Caprolactam degradation in Canis familiaris
Subsystem of Path2Models BMID000000141291, a genome-scale metabolic model of Canis familiaris. It holds 2 reactions and 4 genes.
The model assigns no subsystems; reactions are grouped by the KEGG pathway of their KEGG reaction, so a group may be only a fragment of its pathway. Arrows are two-way because the pipeline did not curate directions.

reaction | equation | compartment | EC | gene rule | PMID
(3S)-3-hydroxyacyl-CoA hydro-lyase | H2O + 2,3-didehydroadipoyl-CoA <=> 3-hydroxyadipyl-CoA | intracellular | 4.2.1.17 | HADHA or ECHS1 or EHHADH | -
(S)-3-hydroxyacyl-CoA:NAD+ oxidoreductase | H(+) + NADH(2-) + 3-oxoadipyl-CoA(5-) <=> 3-hydroxyadipyl-CoA + NAD(+) | intracellular | 1.1.1.157, 1.1.1.35 | HADH or EHHADH | -

Genes: HADHA, ECHS1, EHHADH, HADH